MapMan bin: Protein biosynthesis > organelle machinery > plastidial ribosome > small ribosomal subunit proteome > component psRPS6
Species: Cucumis sativus L.
Database: MapMan bin assignment (PLAZA 5.0)
Identifier: 17.7.2.2.6
Parent bin: Protein biosynthesis > organelle machinery > plastidial ribosome > small ribosomal subunit proteome

Genes assigned to this bin (1):
- CsaV3_5G001930
